Organism: Acinetobacter kookii. Proteins placed by automatic annotation (unreviewed entries).

Sub-pathway: L-seryl-tRNA(Sec) from L-serine and tRNA(Sec)
Step 1 of 1: serine--tRNA ligase (EC 6.1.1.11). Genes: serS (SAMN05421732_10547, A0A1G6KKI0)
  tRNA(Sec) + L-serine + ATP = L-seryl-tRNA(Sec) + AMP + diphosphate + H(+) [RHEA:42580]
  tRNA(Ser) + L-serine + ATP = L-seryl-tRNA(Ser) + AMP + diphosphate + H(+) [RHEA:12292]

Pathway: selenocysteinyl-tRNA(Sec) biosynthesis (aminoacyl-trna biosynthesis) in Acinetobacter kookii.
